Phosphatidylethanolamine biosynthesis in Caenorhabditis remanei

Class: Phospholipid metabolism. Proteins placed by automatic annotation (unreviewed entries).

Sub-pathway: phosphatidylethanolamine from CDP-diacylglycerol
Step 2 of 2: phosphatidylserine decarboxylase (EC 4.1.1.65). Genes: Cre-psd-1 (CRE_24779, E3NCU8)
  a 1,2-diacyl-sn-glycero-3-phospho-L-serine + H(+) = a 1,2-diacyl-sn-glycero-3-phosphoethanolamine + CO2 [RHEA:20828]

Not placed at a step:
Other members. Genes: CRE_00496 (E3LCB8), CRE_03751 (E3LY29), FL82_07856 (A0A261APU8), FL82_01372 (A0A261B8Y2)
